Cationic antimicrobial peptide (CAMP) resistance - Citrobacter sedlakii
KEGG pathway csed01503
Organism: Citrobacter sedlakii (Prokaryotes > Bacteria > Enterobacteria > Citrobacter)
Derived from the reference map by orthology, which does not show that the pathway is active here.
Class: Human Diseases > Drug resistance: antimicrobial

[Interactions and regulation (reference wiring, genes placed by orthology)]
* C18G peptide activates phoQ.
* phoQ activates phoP.
* phoP induces expression of pagP.
* pmrB activates basR.
* basR induces expression of eptA.
* sapA binds sapB.
* sapD binds sapB.
* sapF binds sapC.
* nlpE activates cpxA.
* cpxA activates cpxR.
* cpxR induces expression of amiC/amiA/amiB, JY391_12000 [ldtA_B_C_E], degP, dsbA/JY391_20365 [dsbA], ppiA and marA.
* marA induces expression of acrA, JY391_16325 [acrB] and tolC.
* acrA binds JY391_16325 [acrB].
* The complex of acrA + JY391_16325 [acrB] binds tolC.
* lpxA activates KDO2-lipid A.

[Genes]
* lpxA (JY391_17430): acyl-ACP--UDP-N-acetylglucosamine O-acyltransferase [K00677; EC 2.3.1.129]
* amiC (JY391_04405): N-acetylmuramoyl-L-alanine amidase AmiC [K01448; EC 3.5.1.28]
* amiA (JY391_06825): N-acetylmuramoyl-L-alanine amidase AmiA [K01448; EC 3.5.1.28]
* amiB (JY391_19940): N-acetylmuramoyl-L-alanine amidase AmiB [K01448; EC 3.5.1.28]
* acrA (JY391_16320): multidrug efflux RND transporter periplasmic adaptor subunit AcrA [K03585]
* JY391_20365: DsbA family protein [K03673; EC 1.8.4.15]
* dsbA (JY391_21785): thiol:disulfide interchange protein DsbA [K03673; EC 1.8.4.15]
* eptA (JY391_20500): phosphoethanolamine transferase EptA [K03760; EC 2.7.8.43]
* ppiA (JY391_02010): peptidylprolyl isomerase A [K03767; EC 5.2.1.8]
* degP (JY391_17520): serine endoprotease DegP [K04771; EC 3.4.21.107]
* nlpE (JY391_17370): copper homeostasis protein (lipoprotein) [K06079]
* phoQ (JY391_12720): two-component system sensor histidine kinase PhoQ [K07637; EC 2.7.13.3]
* cpxA (JY391_21505): envelope stress sensor histidine kinase CpxA [K07640; EC 2.7.13.3]
* pmrB (JY391_20510): two-component system sensor histidine kinase PmrB [K07643; EC 2.7.13.3]
* phoP (JY391_12715): two-component system, OmpR family, response regulator PhoP [K07660]
* cpxR (JY391_21500): two-component system, OmpR family, response regulator CpxR [K07662]
* basR (JY391_20505): two-component system, OmpR family, response regulator BasR [K07771]
* tolC (JY391_18990): outer membrane channel protein TolC [K12340]
* pagP (JY391_15240): lipid IV(A) palmitoyltransferase PagP [K12973; EC 2.3.1.251]
* eptB (JY391_00935): kdo(2)-lipid A phosphoethanolamine 7''-transferase [K12975; EC 2.7.8.42]
* marA (JY391_11365): AraC family transcriptional regulator, mar-sox-rob regulon activator [K13632]
* JY391_16325: multidrug efflux RND transporter permease subunit [K18138]
* sapA (JY391_10470): peptide ABC transporter substrate-binding protein SapA [K19226]
* sapB (JY391_10465): peptide ABC transporter permease SapB [K19227]
* sapC (JY391_10460): peptide ABC transporter permease SapC [K19228]
* sapD (JY391_10455): peptide ABC transporter ATP-binding protein SapD [K19229]
* sapF (JY391_10450): peptide ABC transporter ATP-binding protein SapF [K19230]
* JY391_12000: L,D-transpeptidase family protein [K19236]
